D-erythroascorbate biosynthesis in Sphaceloma murrayae

Class: Cofactor biosynthesis. Proteins placed by automatic annotation (unreviewed entries).

Sub-pathway: dehydro-D-arabinono-1,4-lactone from D-arabinose
Step 2 of 2: D-arabinono-1,4-lactone oxidase (EC 1.1.3.37). Genes: CAC42_6972 (A0A2K1QQN9)
  D-arabinono-1,4-lactone + O2 = dehydro-D-arabinono-1,4-lactone + H2O2 + H(+) [RHEA:23756]
